CDP-diacylglycerol degradation in Biostraticola tofi

Class: Phospholipid metabolism. Proteins placed by automatic annotation (unreviewed entries).

Sub-pathway: phosphatidate from CDP-diacylglycerol
Step 1 of 1: CDP-diacylglycerol diphosphatase (EC 3.6.1.26). Genes: cdh (EDC52_105193, A0A4R3YSX4)
  a CDP-1,2-diacyl-sn-glycerol + H2O = a 1,2-diacyl-sn-glycero-3-phosphate + CMP + 2 H(+) [RHEA:15221]
